MapMan bin: Photosynthesis > photophosphorylation > photosystem II > repair and reassembly cycle > stabilizing factor (ELIP)
Species: Eragrostis curvula
Database: MapMan bin assignment (PLAZA 5.0)
Identifier: 1.1.1.4.3
Parent bin: Photosynthesis > photophosphorylation > photosystem II > repair and reassembly cycle

Genes assigned to this bin (20):
EJB05_15266, EJB05_15339, EJB05_15340, EJB05_15341, EJB05_15342, EJB05_15343, EJB05_15348, EJB05_15349, EJB05_15352, EJB05_15353, EJB05_15358, EJB05_15361, EJB05_15362, EJB05_15366, EJB05_15370, EJB05_15376, EJB05_15383, EJB05_15394, EJB05_15395, EJB05_15397
